Organism: Hafnia paralvei. Proteins placed by automatic annotation (unreviewed entries).

Member: enoyl-[acyl-carrier-protein] reductase (NADH) (EC 1.3.1.9). Genes: CJD50_07675 (A0A2A2MF81)
  a 2,3-saturated acyl-[ACP] + NAD(+) = a (2E)-enoyl-[ACP] + NADH + H(+) [RHEA:10240]
Member: beta-ketoacyl-[acyl-carrier-protein] synthase III (EC 2.3.1.180). Genes: fabH (CJD50_07125, A0A2A2MF14)
  malonyl-[ACP] + acetyl-CoA + H(+) = 3-oxobutanoyl-[ACP] + CO2 + CoA [RHEA:12080]
Member: 3-hydroxyacyl-[acyl-carrier-protein] dehydratase (EC 4.2.1.59); trans-2-decenoyl-[acyl-carrier-protein] isomerase (EC 5.3.3.14). Genes: fabA (CJD50_03230, A0A2A2MHU7)
  a (3R)-hydroxyacyl-[ACP] = a (2E)-enoyl-[ACP] + H2O [RHEA:13097]
  (3R)-hydroxydecanoyl-[ACP] = (2E)-decenoyl-[ACP] + H2O [RHEA:41860]
  (2E)-decenoyl-[ACP] = (3Z)-decenoyl-[ACP] [RHEA:23568]
Member: 3-oxoacyl-[acyl-carrier-protein] reductase (EC 1.1.1.100). Genes: fabG (CJD50_07135, A0A2A2MEV9)
  a (3R)-hydroxyacyl-[ACP] + NADP(+) = a 3-oxoacyl-[ACP] + NADPH + H(+) [RHEA:17397]
Member: beta-ketoacyl-[acyl-carrier-protein] synthase I (EC 2.3.1.41). Genes: CJD50_05350 (A0A2A2ME37)
  a fatty acyl-[ACP] + malonyl-[ACP] + H(+) = a 3-oxoacyl-[ACP] + holo-[ACP] + CO2 [RHEA:22836]
  (3Z)-decenoyl-[ACP] + malonyl-[ACP] + H(+) = 3-oxo-(5Z)-dodecenoyl-[ACP] + holo-[ACP] + CO2 [RHEA:54940]
Member: beta-ketoacyl-[acyl-carrier-protein] synthase I (EC 2.3.1.41); beta-ketoacyl-[acyl-carrier-protein] synthase II (EC 2.3.1.179). Genes: CJD50_07145 (A0A2A2MEX2)
  a fatty acyl-[ACP] + malonyl-[ACP] + H(+) = a 3-oxoacyl-[ACP] + holo-[ACP] + CO2 [RHEA:22836]
  (9Z)-hexadecenoyl-[ACP] + malonyl-[ACP] + H(+) = 3-oxo-(11Z)-octadecenoyl-[ACP] + holo-[ACP] + CO2 [RHEA:55040]
Member: [acyl-carrier-protein] S-malonyltransferase (EC 2.3.1.39). Genes: fabD (CJD50_07130, A0A2A2MF99)
  holo-[ACP] + malonyl-CoA = malonyl-[ACP] + CoA [RHEA:41792]
Other members. Genes: accB (CJD50_14430, A0A2A2MBH0), acpP (CJD50_07140, A0A2A2MFM5)

Pathway: fatty acid biosynthesis (lipid metabolism) in Hafnia paralvei.
